RNA processing > pre-mRNA splicing > U2-type-intron-specific major spliceosome > U1 small nuclear ribonucleoprotein particle (snRNP) > pre-mRNA splicing regulator (DDX5)
Oryza sativa ssp. japonica, MapMan bin assignment (PLAZA 5.0)

Identifier: 16.2.1.1.4
Parent bin: RNA processing > pre-mRNA splicing > U2-type-intron-specific major spliceosome > U1 small nuclear ribonucleoprotein particle (snRNP)

Genes assigned to this bin (2):
- LOC9271802 (DEAD-box ATP-dependent RNA helicase 30-like)
- LOC9268869 (DEAD-box ATP-dependent RNA helicase 20-like)
